Acetoin degradation in Brevibacillus panacihumi W25

Class: Ketone degradation. Proteins placed by automatic annotation (unreviewed entries).

Other members. Genes: T458_19655 (V6M3A9)
